AGORA2 Bacteroides stercoris ERR2230062: Glycerophospholipid metabolism
Organism: Bacteroides stercoris ERR2230062
127 reactions and 19 genes.

- 1-acyl-sn-glycerol 3-phosphate(2-) + Dodecanoyl-ACP (n-C12:0ACP) → acyl carrier protein + 1,2-didodecanoyl-sn-glycerol 3-phosphate in the cytosol. 1-tetradecanoyl-sn-glycerol 3-phosphate O-acyltransferase (n-C12:0) (EC 2.3.1.51), encoded by ERR2230062.contigs.RAST.CDS.1735. MetaNetX MNXR68311.
- 2-methylbutanoyl-CoA(4-) + acyl carrier protein ⇌ 2-methylbutanoyl-ACP,2-methylbutyryl-ACP + CoA in the cytosol. 2-methylbutanoyl-CoA[acyl-carrier-protein] transferase (EC 2.3.1.180), encoded by ERR2230062.contigs.RAST.CDS.2319. MetaNetX MNXR53357.
- 14-methyl-hexa-decanoyl-ACP + CoA ⇌ acyl carrier protein + fa12coa,Anteiso-C17:0 CoA Anteisoheptadecanoyl-CoA in the cytosol. 14-methyl-hexa-decanoyl-ACP[acyl-carrier-protein] transferase (EC 2.3.1.180), encoded by ERR2230062.contigs.RAST.CDS.2319. MetaNetX MNXR53361.
- 12-methyl-tetra-decanoyl-ACP + CoA ⇌ acyl carrier protein + fa4coa,Anteiso-C15:0 CoA Anteisopentadecanoyl-CoA in the cytosol. 12-methyl-tetra-decanoyl-ACP[acyl-carrier-protein] transferase (EC 2.3.1.180), encoded by ERR2230062.contigs.RAST.CDS.2319. MetaNetX MNXR53360.
- acyl carrier protein + isobutyryl-CoA(4-) ⇌ 2-methylpropionyl-ACP,isobutyryl-ACP + CoA in the cytosol. 2-methylpropionyl-CoA[acyl-carrier-protein] transferase (EC 2.3.1.180), encoded by ERR2230062.contigs.RAST.CDS.2319. MetaNetX MNXR53359.
- 14-methyl-pentadecanoyl-ACP + CoA ⇌ acyl carrier protein + fa6coa,Iso-C16:0 CoA Isohexadecanoyl-CoA in the cytosol. 14-methyl-pentadecanoyl-ACP[acyl-carrier-protein] transferase (EC 2.3.1.180), encoded by ERR2230062.contigs.RAST.CDS.2319. MetaNetX MNXR53365.
- 15-methyl-hexa-decanoyl-ACP + CoA ⇌ acyl carrier protein + fa11coa, Iso-C17:0 CoA Isoheptadecanoyl-CoA in the cytosol. 15-methyl-hexa-decanoyl-ACP[acyl-carrier-protein] transferase (EC 2.3.1.180), encoded by ERR2230062.contigs.RAST.CDS.2319. MetaNetX MNXR53363.
- 13-methyl-tetra-decanoyl-ACP + CoA ⇌ acyl carrier protein + fa3coa,Iso-C15:0 CoA Isopentadecanoyl-CoA in the cytosol. 13-methyl-tetra-decanoyl-ACP[acyl-carrier-protein] transferase (EC 2.3.1.180), encoded by ERR2230062.contigs.RAST.CDS.2319. MetaNetX MNXR53362.
- 12-methyl-tridecanoyl-ACP + CoA ⇌ acyl carrier protein + fa1coa,Iso-C14:0 CoA Isotetradecanoyl-CoA in the cytosol. 12-methyl-tridecanoyl-ACP[acyl-carrier-protein] transferase (EC 2.3.1.180), encoded by ERR2230062.contigs.RAST.CDS.2319. MetaNetX MNXR53364.
- acyl carrier protein + Isovaleryl-CoA ⇌ 3-methylbutanoyl-ACP,isovaleryl-ACP + CoA in the cytosol. 3-methylbutanoyl-CoA[acyl-carrier-protein] transferase (EC 2.3.1.180), encoded by ERR2230062.contigs.RAST.CDS.2319. MetaNetX MNXR53358.
- CoA + Palmitoyl-ACP (n-C16:0ACP) ⇌ acyl carrier protein + Palmitoyl-CoA (n-C16:0CoA) in the cytosol. hexadecanoyl-ACP[acyl-carrier-protein] transferase (EC 2.3.1.180), encoded by ERR2230062.contigs.RAST.CDS.2319. MetaNetX MNXR78083.
- CoA + Octadecanoyl-ACP (n-C18:0ACP) ⇌ acyl carrier protein + Stearoyl-CoA (n-C18:0CoA) in the cytosol. stearyl-ACP[acyl-carrier-protein] transferase (EC 2.3.1.180), encoded by ERR2230062.contigs.RAST.CDS.2319. MetaNetX MNXR53368.
- CoA + Myristoyl-ACP (n-C14:0ACP) ⇌ acyl carrier protein + Tetradecanoyl-CoA (n-C14:0CoA) in the cytosol. tetradecanoyl-ACP[acyl-carrier-protein] transferase (EC 2.3.1.180), encoded by ERR2230062.contigs.RAST.CDS.2319. MetaNetX MNXR53366.
- 1-tetradecanoyl-sn-glycerol 3-phosphate + Tetradecanoyl-CoA (n-C14:0CoA) → CoA + 1,2-ditetradecanoyl-sn-glycerol 3-phosphate in the cytosol. myristoyl-1-acylglycerol-3-phosphate O-acyltransferase (EC 2.3.1.51), encoded by ERR2230062.contigs.RAST.CDS.1735. MetaNetX MNXR94333.
- CTP + H+ + 1,2-ditetradecanoyl-sn-glycerol 3-phosphate → CDP-1,2-ditetradecanoylglycerol + Diphosphate in the cytosol. CDP-diacylglycerol synthetase (n-C14:0) (EC 2.7.7.41), encoded by ERR2230062.contigs.RAST.CDS.3295. MetaNetX MNXR82152.
- CDP-1,2-ditetradecanoylglycerol + Glycerol 3-phosphate → CMP + H+ + Phosphatidylglycerophosphate (ditetradecanoyl, n-C14:0) in the cytosol. Phosphatidylglycerol synthase (n-C14:0) (EC 2.7.8.5), encoded by ERR2230062.contigs.RAST.CDS.1759. MetaNetX MNXR69693.
- H2O + Phosphatidylglycerophosphate (ditetradecanoyl, n-C14:0) → Phosphatidylglycerol (ditetradecanoyl, n-C14:0) + phosphate in the cytosol. phosphatidylglycerol phosphate phosphatase (n-C14:0) (EC 3.1.3.27), encoded by ERR2230062.contigs.RAST.CDS.1761. MetaNetX MNXR94243.
- 2 Phosphatidylglycerol (ditetradecanoyl, n-C14:0) ⇌ cardiolipin (tetratetradecanoyl, n-C14:0) + Glycerol in the cytosol. myristoyl-cardiolipin synthase (EC 2.7.8.-), encoded by ERR2230062.contigs.RAST.CDS.3313 or ERR2230062.contigs.RAST.CDS.2168. MetaNetX MNXR94338.
- 2 Phosphatidylglycerol (dihexadecanoyl, n-C16:0) ⇌ cardiolipin (tetrahexadecanoyl, n-C16:0) + Glycerol in the cytosol. palmitoyl-cardiolipin synthase (EC 2.7.8.-), encoded by ERR2230062.contigs.RAST.CDS.2168 or ERR2230062.contigs.RAST.CDS.3313. MetaNetX MNXR80553.
- 2 Phosphatidylglycerol (dioctadecanoyl, n-C18:0) ⇌ cardiolipin (tetraoctadecanoyl, n-C18:0) + Glycerol in the cytosol. stearoyl-cardiolipin synthase (EC 2.7.8.-), encoded by ERR2230062.contigs.RAST.CDS.3313 or ERR2230062.contigs.RAST.CDS.2168. MetaNetX MNXR80555.
- 2 Phosphatidylglycerol (12-methyl-tetradecanoyl, anteiso-C15) ⇌ cardiolipin (12-methyl-tetradecanoyl, anteiso-C15) + Glycerol in the cytosol. anteisopentadecanoyl-cardiolipin synthase (EC 2.7.8.-), encoded by ERR2230062.contigs.RAST.CDS.2168 or ERR2230062.contigs.RAST.CDS.3313. MetaNetX MNXR80560.
- 2 Phosphatidylglycerol (14-methyl-hexadecanoyl, anteiso-C17) ⇌ cardiolipin (14-methyl-hexadecanoyl, anteiso-C17) + Glycerol in the cytosol. anteisoheptadecanoyl-cardiolipin synthase (EC 2.7.8.-), encoded by ERR2230062.contigs.RAST.CDS.2168 or ERR2230062.contigs.RAST.CDS.3313. MetaNetX MNXR80557.
- 2 Phosphatidylglycerol (12-methyltridecanoyl, iso-C14) ⇌ cardiolipin (12-methyl-tridecanoyl, iso-C14) + Glycerol in the cytosol. isotetradecanoyl-cardiolipin synthase (EC 2.7.8.-), encoded by ERR2230062.contigs.RAST.CDS.3313 or ERR2230062.contigs.RAST.CDS.2168. MetaNetX MNXR80558.
- 2 Phosphatidylglycerol (13-methyltetradecanoyl, iso-C15) ⇌ cardiolipin (13-methyl-tetradecanoyl, iso-C15) + Glycerol in the cytosol. isopentadecanoyl-cardiolipin synthase (EC 2.7.8.-), encoded by ERR2230062.contigs.RAST.CDS.2168 or ERR2230062.contigs.RAST.CDS.3313. MetaNetX MNXR80559.
- 2 Phosphatidylglycerol (14-methylpentadecanoyl, iso-C16) ⇌ cardiolipin (14-methyl-pentadecanoyl, iso-C16) + Glycerol in the cytosol. isohexadecanoyl-cardiolipin synthase (EC 2.7.8.-), encoded by ERR2230062.contigs.RAST.CDS.2168 or ERR2230062.contigs.RAST.CDS.3313. MetaNetX MNXR80561.
- 2 Phosphatidylglycerol (15-methyl-hexadecanoyl, iso-C17) ⇌ cardiolipin (15-methyl-hexadecanoyl, iso-C17) + Glycerol in the cytosol. isoheptadecanoyl-cardiolipin synthase (EC 2.7.8.-), encoded by ERR2230062.contigs.RAST.CDS.3313 or ERR2230062.contigs.RAST.CDS.2168. MetaNetX MNXR80556.
- CDP-1,2-ditetradecanoylglycerol + L-serine → CMP + H+ + phosphatidylserine (ditetradecanoyl, n-C14:0) in the cytosol. Phosphatidylserine syntase (n-C14:0) (EC 2.7.8.8), encoded by ERR2230062.contigs.RAST.CDS.607. MetaNetX MNXR69813.
- H+ + phosphatidylserine (ditetradecanoyl, n-C14:0) → CO2 + phosphatidylethanolamine (ditetradecanoyl, n-C14:0) in the cytosol. Phosphatidylserine decarboxylase (n-C14:0) (EC 4.1.1.65), encoded by ERR2230062.contigs.RAST.CDS.606. MetaNetX MNXR69802.
- 1-octadecanoyl-sn-glycerol 3-phosphate + Stearoyl-CoA (n-C18:0CoA) → CoA + 1,2-dioctadecanoyl-sn-glycerol 3-phosphate in the cytosol. stearoyl-1-acylglycerol-3-phosphate O-acyltransferase (EC 2.3.1.51), encoded by ERR2230062.contigs.RAST.CDS.1735. MetaNetX MNXR94334.
- CTP + H+ + 1,2-dioctadecanoyl-sn-glycerol 3-phosphate → CDP-1,2-dioctadecanoylglycerol + Diphosphate in the cytosol. CDP-diacylglycerol synthetase (n-C18:0) (EC 2.7.7.41), encoded by ERR2230062.contigs.RAST.CDS.3295. MetaNetX MNXR82154.
- CDP-1,2-dioctadecanoylglycerol + Glycerol 3-phosphate → CMP + H+ + Phosphatidylglycerophosphate (dioctadecanoyl, n-C18:0) in the cytosol. Phosphatidylglycerol synthase (n-C18:0) (EC 2.7.8.5), encoded by ERR2230062.contigs.RAST.CDS.1759. MetaNetX MNXR69698.
- H2O + Phosphatidylglycerophosphate (dioctadecanoyl, n-C18:0) → Phosphatidylglycerol (dioctadecanoyl, n-C18:0) + phosphate in the cytosol. phosphatidylglycerol phosphate phosphatase (n-C18:0) (EC 3.1.3.27), encoded by ERR2230062.contigs.RAST.CDS.1761. MetaNetX MNXR69686.
- CDP-1,2-dioctadecanoylglycerol + L-serine → CMP + H+ + phosphatidylserine (dioctadecanoyl, n-C18:0) in the cytosol. Phosphatidylserine syntase (n-C18:0) (EC 2.7.8.8), encoded by ERR2230062.contigs.RAST.CDS.607. MetaNetX MNXR69817.
- H+ + phosphatidylserine (dioctadecanoyl, n-C18:0) → CO2 + phosphatidylethanolamine (dioctadecanoyl, n-C18:0) in the cytosol. Phosphatidylserine decarboxylase (n-C18:0) (EC 4.1.1.65), encoded by ERR2230062.contigs.RAST.CDS.606. MetaNetX MNXR69806.
- 1-hexadecanoyl-sn-glycerol 3-phosphate + Palmitoyl-CoA (n-C16:0CoA) → CoA + 1,2-dihexadecanoyl-sn-glycerol 3-phosphate in the cytosol. palmitoyl-1-acylglycerol-3-phosphate O-acyltransferase (EC 2.3.1.51), encoded by ERR2230062.contigs.RAST.CDS.1735. MetaNetX MNXR94332.
- CTP + H+ + 1,2-dihexadecanoyl-sn-glycerol 3-phosphate → CDP-1,2-dihexadecanoylglycerol + Diphosphate in the cytosol. CDP-diacylglycerol synthetase (n-C16:0) (EC 2.7.7.41), encoded by ERR2230062.contigs.RAST.CDS.3295. MetaNetX MNXR82153.
- CDP-1,2-dihexadecanoylglycerol + Glycerol 3-phosphate → CMP + H+ + Phosphatidylglycerophosphate (dihexadecanoyl, n-C16:0) in the cytosol. Phosphatidylglycerol synthase (n-C16:0) (EC 2.7.8.5), encoded by ERR2230062.contigs.RAST.CDS.1759. MetaNetX MNXR69695.
- H2O + Phosphatidylglycerophosphate (dihexadecanoyl, n-C16:0) → Phosphatidylglycerol (dihexadecanoyl, n-C16:0) + phosphate in the cytosol. phosphatidylglycerol phosphate phosphatase (n-C16:0) (EC 3.1.3.27), encoded by ERR2230062.contigs.RAST.CDS.1761. MetaNetX MNXR69683.
- CDP-1,2-dihexadecanoylglycerol + L-serine → CMP + H+ + phosphatidylserine (dihexadecanoyl, n-C16:0) in the cytosol. Phosphatidylserine syntase (n-C16:0) (EC 2.7.8.8), encoded by ERR2230062.contigs.RAST.CDS.607. MetaNetX MNXR69815.
- H+ + phosphatidylserine (dihexadecanoyl, n-C16:0) → CO2 + phosphatidylethanolamine (dihexadecanoyl, n-C16:0) in the cytosol. Phosphatidylserine decarboxylase (n-C16:0) (EC 4.1.1.65), encoded by ERR2230062.contigs.RAST.CDS.606. MetaNetX MNXR69804.
- 1-isotetradecanoyl-sn-glycerol 3-phosphate (12-methyl-tridecanoyl, iso-C14) + fa1coa,Iso-C14:0 CoA Isotetradecanoyl-CoA → CoA + H+ + 1,2-diisotetradecanoyl-sn-glycerol 3-phosphate (12-methyl-tridecanoyl, iso-C14) in the cytosol. isotetradecanoyl-1-acylglycerol-3-phosphate O-acyltransferase (EC 2.3.1.51), encoded by ERR2230062.contigs.RAST.CDS.1735. MetaNetX MNXR28673.
- CTP + H+ + 1,2-diisotetradecanoyl-sn-glycerol 3-phosphate (12-methyl-tridecanoyl, iso-C14) → CDP-1,2-diisotetradecanoylglycerol (12-methyl-tridecanoyl, iso-C14) + Diphosphate in the cytosol. isotetradecanoyl-phosphatidate cytidylyltransferase (EC 2.7.7.41), encoded by ERR2230062.contigs.RAST.CDS.3295. MetaNetX MNXR80503.
- CDP-1,2-diisotetradecanoylglycerol (12-methyl-tridecanoyl, iso-C14) + Glycerol 3-phosphate → CMP + H+ + Phosphatidylglycerophosphate (12-methyltridecanoyl, iso-C14) in the cytosol. isotetradecanoyl-CDPdiacylglycerolsn-glycerol-3-phosphate 3-phosphatidyltransferase (EC 2.7.8.5), encoded by ERR2230062.contigs.RAST.CDS.1759. MetaNetX MNXR28718.
- H2O + Phosphatidylglycerophosphate (12-methyltridecanoyl, iso-C14) → Phosphatidylglycerol (12-methyltridecanoyl, iso-C14) + phosphate in the cytosol. isotetradecanoyl-Phosphatidylglycerophosphate phosphohydrolase (EC 3.1.3.27), encoded by ERR2230062.contigs.RAST.CDS.1761. MetaNetX MNXR28724.
- CDP-1,2-diisotetradecanoylglycerol (12-methyl-tridecanoyl, iso-C14) + L-serine → CMP + H+ + Phosphatidylserine (12-methyl-tridecanoyl, iso-C14) in the cytosol. isotetradecanoyl-CDPdiacylglycerol-serine O-phosphatidyltransferase (EC 2.7.8.8), encoded by ERR2230062.contigs.RAST.CDS.607. MetaNetX MNXR28685.
- H+ + Phosphatidylserine (12-methyl-tridecanoyl, iso-C14) → CO2 + Phosphatidylethanolamine (12-methyl-tridecanoyl, iso-C14) in the cytosol. isotetradecanoyl-phosphatidylserine decarboxylase (EC 4.1.1.65), encoded by ERR2230062.contigs.RAST.CDS.606. MetaNetX MNXR28691.
- 1-isopentadecanoyl-sn-glycerol 3-phosphate (13-methyl-tetradecanoyl, iso-C15) + fa3coa,Iso-C15:0 CoA Isopentadecanoyl-CoA → CoA + H+ + 1,2-diisopentadecanoyl-sn-glycerol 3-phosphate (13-methyl-tetradecanoyl, iso-C15) in the cytosol. isopentadecanoyl-1-acylglycerol-3-phosphate O-acyltransferase (EC 2.3.1.51), encoded by ERR2230062.contigs.RAST.CDS.1735. MetaNetX MNXR28674.
- CTP + H+ + 1,2-diisopentadecanoyl-sn-glycerol 3-phosphate (13-methyl-tetradecanoyl, iso-C15) → CDP-1,2-diisopentadecanoylglycerol (13-methyl-tetradecanoyl, iso-C15) + Diphosphate in the cytosol. isopentadecanoyl-phosphatidate cytidylyltransferase (EC 2.7.7.41), encoded by ERR2230062.contigs.RAST.CDS.3295. MetaNetX MNXR80504.
- CDP-1,2-diisopentadecanoylglycerol (13-methyl-tetradecanoyl, iso-C15) + Glycerol 3-phosphate → CMP + H+ + Phosphatidylglycerophosphate (13-methyltetradecanoyl, iso-C15) in the cytosol. isopentadecanoyl-CDPdiacylglycerolsn-glycerol-3-phosphate 3-phosphatidyltransferase (EC 2.7.8.5), encoded by ERR2230062.contigs.RAST.CDS.1759. MetaNetX MNXR28719.
- H2O + Phosphatidylglycerophosphate (13-methyltetradecanoyl, iso-C15) → Phosphatidylglycerol (13-methyltetradecanoyl, iso-C15) + phosphate in the cytosol. isopentadecanoyl-Phosphatidylglycerophosphate phosphohydrolase (EC 3.1.3.27), encoded by ERR2230062.contigs.RAST.CDS.1761. MetaNetX MNXR28725.
- CDP-1,2-diisopentadecanoylglycerol (13-methyl-tetradecanoyl, iso-C15) + L-serine → CMP + H+ + Phosphatidylserine (13-methyl-tetradecanoyl, iso-C15) in the cytosol. isopentadecanoyl-CDPdiacylglycerol-serine O-phosphatidyltransferase (EC 2.7.8.8), encoded by ERR2230062.contigs.RAST.CDS.607. MetaNetX MNXR28686.
- H+ + Phosphatidylserine (13-methyl-tetradecanoyl, iso-C15) → CO2 + Phosphatidylethanolamine (13-methyl-tetradecanoyl, iso-C15) in the cytosol. isopentadecanoyl-phosphatidylserine decarboxylase (EC 4.1.1.65), encoded by ERR2230062.contigs.RAST.CDS.606. MetaNetX MNXR28692.
- 1-isoheptadecanoyl-sn-glycerol 3-phosphate (15-methyl-hexadecanoyl, iso-C17) + fa11coa, Iso-C17:0 CoA Isoheptadecanoyl-CoA → CoA + 1,2-diisoheptadecanoyl-sn-glycerol 3-phosphate (15-methyl-hexadecanoyl, iso-C17) in the cytosol. isoheptadecanoyl-1-acylglycerol-3-phosphate O-acyltransferase (EC 2.3.1.51), encoded by ERR2230062.contigs.RAST.CDS.1735. MetaNetX MNXR28672.
- CTP + H+ + 1,2-diisoheptadecanoyl-sn-glycerol 3-phosphate (15-methyl-hexadecanoyl, iso-C17) → CDP-1,2-diisoheptadecanoylglycerol (15-methyl-hexadecanoyl, iso-C17) + Diphosphate in the cytosol. isoheptadecanoyl-phosphatidate cytidylyltransferase (EC 2.7.7.41), encoded by ERR2230062.contigs.RAST.CDS.3295. MetaNetX MNXR80501.
- CDP-1,2-diisoheptadecanoylglycerol (15-methyl-hexadecanoyl, iso-C17) + Glycerol 3-phosphate → CMP + H+ + Phosphatidylglycerophosphate (15-methyl-hexadecanoyl, iso-C17) in the cytosol. isoheptadecanoyl-CDPdiacylglycerolsn-glycerol-3-phosphate 3-phosphatidyltransferase (EC 2.7.8.5), encoded by ERR2230062.contigs.RAST.CDS.1759. MetaNetX MNXR28716.
- H2O + Phosphatidylglycerophosphate (15-methyl-hexadecanoyl, iso-C17) → Phosphatidylglycerol (15-methyl-hexadecanoyl, iso-C17) + phosphate in the cytosol. isoheptadecanoyl-Phosphatidylglycerophosphate phosphohydrolase (EC 3.1.3.27), encoded by ERR2230062.contigs.RAST.CDS.1761. MetaNetX MNXR28722.
- CDP-1,2-diisoheptadecanoylglycerol (15-methyl-hexadecanoyl, iso-C17) + L-serine → CMP + H+ + Phosphatidylserine (15-methyl-hexadecanoyl, iso-C17) in the cytosol. isoheptadecanoyl-CDPdiacylglycerol-serine O-phosphatidyltransferase (EC 2.7.8.8), encoded by ERR2230062.contigs.RAST.CDS.607. MetaNetX MNXR28683.
- H+ + Phosphatidylserine (15-methyl-hexadecanoyl, iso-C17) → CO2 + Phosphatidylethanolamine (15-methyl-hexadecanoyl, iso-C17) in the cytosol. isoheptadecanoyl-phosphatidylserine decarboxylase (EC 4.1.1.65), encoded by ERR2230062.contigs.RAST.CDS.606. MetaNetX MNXR28689.
- Glycerol 3-phosphate + fa11coa, Iso-C17:0 CoA Isoheptadecanoyl-CoA → 1-isoheptadecanoyl-sn-glycerol 3-phosphate (15-methyl-hexadecanoyl, iso-C17) + CoA in the cytosol. isoheptadecanoyl-glycerol-3-phosphate O-acyltransferase (EC 2.3.1.15), no gene assigned. MetaNetX MNXR28662.
- 1-isohexadecanoyl-sn-glycerol 3-phosphate (14-methyl-pentadecanoyl, iso-C16) + fa6coa,Iso-C16:0 CoA Isohexadecanoyl-CoA → CoA + H+ + 1,2-diisohexadecanoyl-sn-glycerol 3-phosphate (14-methyl-pentadecanoyl, iso-C16) in the cytosol. isohexadecanoyl-1-acylglycerol-3-phosphate O-acyltransferase (EC 2.3.1.51), encoded by ERR2230062.contigs.RAST.CDS.1735. MetaNetX MNXR28676.
- CTP + H+ + 1,2-diisohexadecanoyl-sn-glycerol 3-phosphate (14-methyl-pentadecanoyl, iso-C16) → CDP-1,2-diisohexadecanoylglycerol (14-methyl-pentadecanoyl, iso-C16) + Diphosphate in the cytosol. isohexadecanoyl-phosphatidate cytidylyltransferase (EC 2.7.7.41), encoded by ERR2230062.contigs.RAST.CDS.3295. MetaNetX MNXR80506.
- CDP-1,2-diisohexadecanoylglycerol (14-methyl-pentadecanoyl, iso-C16) + Glycerol 3-phosphate → CMP + H+ + Phosphatidylglycerophosphate (14-methylpentadecanoyl, iso-C16) in the cytosol. isohexadecanoyl-CDPdiacylglycerolsn-glycerol-3-phosphate 3-phosphatidyltransferase (EC 2.7.8.5), encoded by ERR2230062.contigs.RAST.CDS.1759. MetaNetX MNXR28721.
- H2O + Phosphatidylglycerophosphate (14-methylpentadecanoyl, iso-C16) → Phosphatidylglycerol (14-methylpentadecanoyl, iso-C16) + phosphate in the cytosol. isohexadecanoyl-Phosphatidylglycerophosphate phosphohydrolase (EC 3.1.3.27), encoded by ERR2230062.contigs.RAST.CDS.1761. MetaNetX MNXR28727.
- CDP-1,2-diisohexadecanoylglycerol (14-methyl-pentadecanoyl, iso-C16) + L-serine → CMP + H+ + Phosphatidylserine (14-methyl-pentadecanoyl, iso-C16) in the cytosol. isohexadecanoyl-CDPdiacylglycerol-serine O-phosphatidyltransferase (EC 2.7.8.8), encoded by ERR2230062.contigs.RAST.CDS.607. MetaNetX MNXR28688.
- H+ + Phosphatidylserine (14-methyl-pentadecanoyl, iso-C16) → CO2 + Phosphatidylethanolamine (14-methyl-pentadecanoyl, iso-C16) in the cytosol. isohexadecanoyl-phosphatidylserine decarboxylase (EC 4.1.1.65), encoded by ERR2230062.contigs.RAST.CDS.606. MetaNetX MNXR28694.
- 1-anteisopentadecanoyl-sn-glycerol 3-phosphate (12-methyl-tetradecanoyl, anteiso-C15) + fa4coa,Anteiso-C15:0 CoA Anteisopentadecanoyl-CoA → CoA + H+ + 1,2-dianteisopentadecanoyl-sn-glycerol 3-phosphate (12-methyl-tetradecanoyl, anteiso-C15) in the cytosol. anteisopentadecanoyl-1-acylglycerol-3-phosphate O-acyltransferase (EC 2.3.1.51), encoded by ERR2230062.contigs.RAST.CDS.1735. MetaNetX MNXR28675.
- CTP + H+ + 1,2-dianteisopentadecanoyl-sn-glycerol 3-phosphate (12-methyl-tetradecanoyl, anteiso-C15) → CDP-1,2-dianteisopentadecanoylglycerol (12-methyl-tetradecanoyl, anteiso-C15) + Diphosphate in the cytosol. anteisopentadecanoyl-phosphatidate cytidylyltransferase (EC 2.7.7.41), encoded by ERR2230062.contigs.RAST.CDS.3295. MetaNetX MNXR80505.
- CDP-1,2-dianteisopentadecanoylglycerol (12-methyl-tetradecanoyl, anteiso-C15) + Glycerol 3-phosphate → CMP + H+ + Phosphatidylglycerophosphate (12-methyl-tetradecanoyl, anteiso-C15) in the cytosol. anteisopentadecanoyl-CDPdiacylglycerolsn-glycerol-3-phosphate 3-phosphatidyltransferase (EC 2.7.8.5), encoded by ERR2230062.contigs.RAST.CDS.1759. MetaNetX MNXR28720.
- H2O + Phosphatidylglycerophosphate (12-methyl-tetradecanoyl, anteiso-C15) → Phosphatidylglycerol (12-methyl-tetradecanoyl, anteiso-C15) + phosphate in the cytosol. anteisopentadecanoyl-Phosphatidylglycerophosphate phosphohydrolase (EC 3.1.3.27), encoded by ERR2230062.contigs.RAST.CDS.1761. MetaNetX MNXR28726.
- CDP-1,2-dianteisopentadecanoylglycerol (12-methyl-tetradecanoyl, anteiso-C15) + L-serine → CMP + H+ + Phosphatidylserine (12-methyl-tetradecanoyl, anteiso-C15) in the cytosol. anteisopentadecanoyl-CDPdiacylglycerol-serine O-phosphatidyltransferase (EC 2.7.8.8), encoded by ERR2230062.contigs.RAST.CDS.607. MetaNetX MNXR28687.
- H+ + Phosphatidylserine (12-methyl-tetradecanoyl, anteiso-C15) → CO2 + Phosphatidylethanolamine (12-methyl-tetradecanoyl, anteiso-C15) in the cytosol. anteisopentadecanoyl-phosphatidylserine decarboxylase (EC 4.1.1.65), encoded by ERR2230062.contigs.RAST.CDS.606. MetaNetX MNXR28693.
- 1-anteisoheptadecanoyl-sn-glycerol 3-phosphate (14-methyl-hexadecanoyl, anteiso-C17) + fa12coa,Anteiso-C17:0 CoA Anteisoheptadecanoyl-CoA → CoA + 1,2-dianteisoheptadecanoyl-sn-glycerol 3-phosphate (14-methyl-hexadecanoyl, anteiso-C17) in the cytosol. anteisoheptadecanoyl-1-acylglycerol-3-phosphate O-acyltransferase (EC 2.3.1.51), encoded by ERR2230062.contigs.RAST.CDS.1735. MetaNetX MNXR28671.
- CTP + H+ + 1,2-dianteisoheptadecanoyl-sn-glycerol 3-phosphate (14-methyl-hexadecanoyl, anteiso-C17) → CDP-1,2-dianteisoheptadecanoylglycerol (14-methyl-hexadecanoyl, anteiso-C17) + Diphosphate in the cytosol. anteisoheptadecanoyl-phosphatidate cytidylyltransferase (EC 2.7.7.41), encoded by ERR2230062.contigs.RAST.CDS.3295. MetaNetX MNXR80502.
- CDP-1,2-dianteisoheptadecanoylglycerol (14-methyl-hexadecanoyl, anteiso-C17) + Glycerol 3-phosphate → CMP + H+ + Phosphatidylglycerophosphate (14-methyl-hexadecanoyl, anteiso-C17) in the cytosol. anteisoheptadecanoyl-CDPdiacylglycerolsn-glycerol-3-phosphate 3-phosphatidyltransferase (EC 2.7.8.5), encoded by ERR2230062.contigs.RAST.CDS.1759. MetaNetX MNXR28717.
- H2O + Phosphatidylglycerophosphate (14-methyl-hexadecanoyl, anteiso-C17) → Phosphatidylglycerol (14-methyl-hexadecanoyl, anteiso-C17) + phosphate in the cytosol. anteisoheptadecanoyl-Phosphatidylglycerophosphate phosphohydrolase (EC 3.1.3.27), encoded by ERR2230062.contigs.RAST.CDS.1761. MetaNetX MNXR28723.
- CDP-1,2-dianteisoheptadecanoylglycerol (14-methyl-hexadecanoyl, anteiso-C17) + L-serine → CMP + H+ + Phosphatidylserine (14-methyl-hexadecanoyl, anteiso-C17) in the cytosol. anteisoheptadecanoyl-CDPdiacylglycerol-serine O-phosphatidyltransferase (EC 2.7.8.8), encoded by ERR2230062.contigs.RAST.CDS.607. MetaNetX MNXR28684.
- H+ + Phosphatidylserine (14-methyl-hexadecanoyl, anteiso-C17) → CO2 + Phosphatidylethanolamine (14-methyl-hexadecanoyl, anteiso-C17) in the cytosol. anteisoheptadecanoyl-phosphatidylserine decarboxylase (EC 4.1.1.65), encoded by ERR2230062.contigs.RAST.CDS.606. MetaNetX MNXR28690.
- fa12coa,Anteiso-C17:0 CoA Anteisoheptadecanoyl-CoA + Glycerol 3-phosphate → 1-anteisoheptadecanoyl-sn-glycerol 3-phosphate (14-methyl-hexadecanoyl, anteiso-C17) + CoA in the cytosol. anteisoheptadecanoyl-glycerol-3-phosphate O-acyltransferase (EC 2.3.1.15), no gene assigned. MetaNetX MNXR28663.
- CTP + H+ + 1,2-didodecanoyl-sn-glycerol 3-phosphate → CDP-1,2-didodecanoylglycerol + Diphosphate in the cytosol. CDP-diacylglycerol synthetase (n-C12:0) (EC 2.7.7.41), encoded by ERR2230062.contigs.RAST.CDS.3295. MetaNetX MNXR68647.
- CDP-1,2-didodecanoylglycerol + Glycerol 3-phosphate → CMP + H+ + Phosphatidylglycerophosphate (didodecanoyl, n-C12:0) in the cytosol. Phosphatidylglycerol synthase (n-C12:0) (EC 2.7.8.5), encoded by ERR2230062.contigs.RAST.CDS.1759. MetaNetX MNXR69692.
- H2O + Phosphatidylglycerophosphate (didodecanoyl, n-C12:0) → Phosphatidylglycerol (didodecanoyl, n-C12:0) + phosphate in the cytosol. phosphatidylglycerol phosphate phosphatase (n-C14:0) (EC 3.1.3.27), encoded by ERR2230062.contigs.RAST.CDS.1761. MetaNetX MNXR69680.
- CDP-1,2-didodecanoylglycerol + L-serine → CMP + H+ + phosphatidylserine (didodecanoyl, n-C12:0) in the cytosol. Phosphatidylserine syntase (n-C12:0) (EC 2.7.8.8), encoded by ERR2230062.contigs.RAST.CDS.607. MetaNetX MNXR69812.
- H+ + phosphatidylserine (didodecanoyl, n-C12:0) → CO2 + phosphatidylethanolamine (didodecanoyl, n-C12:0) in the cytosol. Phosphatidylserine decarboxylase (n-C12:0) (EC 4.1.1.65), encoded by ERR2230062.contigs.RAST.CDS.606. MetaNetX MNXR84034.
- 1-tetradecanoyl-sn-glycerol 3-phosphate + Myristoyl-ACP (n-C14:0ACP) → acyl carrier protein + 1,2-ditetradecanoyl-sn-glycerol 3-phosphate in the cytosol. 1-tetradecanoyl-sn-glycerol 3-phosphate O-acyltransferase (n-C14:0) (EC 2.3.1.51), encoded by ERR2230062.contigs.RAST.CDS.1735. MetaNetX MNXR81582.
- 1-tetradec-7-enoyl-sn-glycerol 3-phosphate + cis-tetradec-7-enoyl-[acyl-carrier protein] (n-C14:1) → acyl carrier protein + 1,2-ditetradec-7-enoyl-sn-glycerol 3-phosphate in the cytosol. 1-tetradec-7-enoyl-sn-glycerol 3-phosphate O-acyltransferase (n-C14:1) (EC 2.3.1.51), encoded by ERR2230062.contigs.RAST.CDS.1735. MetaNetX MNXR68313.
- CTP + H+ + 1,2-ditetradec-7-enoyl-sn-glycerol 3-phosphate → CDP-1,2-ditetradec-7-enoylglycerol + Diphosphate in the cytosol. CDP-diacylglycerol synthetase (n-C14:1) (EC 2.7.7.41), encoded by ERR2230062.contigs.RAST.CDS.3295. MetaNetX MNXR68649.
- CDP-1,2-ditetradec-7-enoylglycerol + Glycerol 3-phosphate → CMP + H+ + Phosphatidylglycerophosphate (ditetradec-7-enoyl, n-C14:1) in the cytosol. Phosphatidylglycerol synthase (n-C14:1) (EC 2.7.8.5), encoded by ERR2230062.contigs.RAST.CDS.1759. MetaNetX MNXR69694.
- H2O + Phosphatidylglycerophosphate (ditetradec-7-enoyl, n-C14:1) → Phosphatidylglycerol (ditetradec-7-enoyl, n-C14:1) + phosphate in the cytosol. phosphatidylglycerol phosphate phosphatase (n-C14:1) (EC 3.1.3.27), encoded by ERR2230062.contigs.RAST.CDS.1761. MetaNetX MNXR94244.
- CDP-1,2-ditetradec-7-enoylglycerol + L-serine → CMP + H+ + phosphatidylserine (ditetradec-7-enoyl, n-C14:1) in the cytosol. Phosphatidylserine syntase (n-C14:1) (EC 2.7.8.8), encoded by ERR2230062.contigs.RAST.CDS.607. MetaNetX MNXR69814.
- H+ + phosphatidylserine (ditetradec-7-enoyl, n-C14:1) → CO2 + phosphatidylethanolamine (ditetradec-7-enoyl, n-C14:1) in the cytosol. Phosphatidylserine decarboxylase (n-C14:1) (EC 4.1.1.65), encoded by ERR2230062.contigs.RAST.CDS.606. MetaNetX MNXR94266.
- 1-hexadecanoyl-sn-glycerol 3-phosphate + Palmitoyl-ACP (n-C16:0ACP) → acyl carrier protein + 1,2-dihexadecanoyl-sn-glycerol 3-phosphate in the cytosol. 1-hexadecanoyl-sn-glycerol 3-phosphate O-acyltransferase (n-C16:0) (EC 2.3.1.51), encoded by ERR2230062.contigs.RAST.CDS.1735. MetaNetX MNXR81583.
- 1-hexadec-9-enoyl-sn-glycerol 3-phosphate + cis-hexadec-9-enoyl-[acyl-carrier protein] (n-C16:1) → acyl carrier protein + 1,2-dihexadec-9-enoyl-sn-glycerol 3-phosphate in the cytosol. 1-hexadec-7-enoyl-sn-glycerol 3-phosphate O-acyltransferase (n-C16:1) (EC 2.3.1.51), encoded by ERR2230062.contigs.RAST.CDS.1735. MetaNetX MNXR81585.
- CTP + H+ + 1,2-dihexadec-9-enoyl-sn-glycerol 3-phosphate → CDP-1,2-dihexadec-9-enoylglycerol + Diphosphate in the cytosol. CDP-diacylglycerol synthetase (n-C16:1) (EC 2.7.7.41), encoded by ERR2230062.contigs.RAST.CDS.3295. MetaNetX MNXR68652.
- CDP-1,2-dihexadec-9-enoylglycerol + Glycerol 3-phosphate → CMP + H+ + Phosphatidylglycerophosphate (dihexadec-9-enoyl, n-C16:1) in the cytosol. Phosphatidylglycerol synthase (n-C16:1) (EC 2.7.8.5), encoded by ERR2230062.contigs.RAST.CDS.1759. MetaNetX MNXR69697.
- H2O + Phosphatidylglycerophosphate (dihexadec-9-enoyl, n-C16:1) → Phosphatidylglycerol (dihexadec-9-enoyl, n-C16:1) + phosphate in the cytosol. phosphatidylglycerol phosphate phosphatase (n-C16:1) (EC 3.1.3.27), encoded by ERR2230062.contigs.RAST.CDS.1761. MetaNetX MNXR69685.
- CDP-1,2-dihexadec-9-enoylglycerol + L-serine → CMP + H+ + phosphatidylserine (dihexadec-9-enoyl, n-C16:1) in the cytosol. Phosphatidylserine syntase (n-C16:1) (EC 2.7.8.8), encoded by ERR2230062.contigs.RAST.CDS.607. MetaNetX MNXR69816.
- H+ + phosphatidylserine (dihexadec-9-enoyl, n-C16:1) → CO2 + phosphatidylethanolamine (dihexadec-9enoyl, n-C16:1) in the cytosol. Phosphatidylserine decarboxylase (n-C16:1) (EC 4.1.1.65), encoded by ERR2230062.contigs.RAST.CDS.606. MetaNetX MNXR84036.
- 1-octadecanoyl-sn-glycerol 3-phosphate + Octadecanoyl-ACP (n-C18:0ACP) → acyl carrier protein + 1,2-dioctadecanoyl-sn-glycerol 3-phosphate in the cytosol. 1-octadecanoyl-sn-glycerol 3-phosphate O-acyltransferase (n-C18:0) (EC 2.3.1.51), encoded by ERR2230062.contigs.RAST.CDS.1735. MetaNetX MNXR81586.
- 1-octadec-11-enoyl-sn-glycerol 3-phosphate + cis-octadec-11-enoyl-[acyl-carrier protein] (n-C18:1) → acyl carrier protein + 1,2-dioctadec-11-enoyl-sn-glycerol 3-phosphate in the cytosol. 1-octadec-7-enoyl-sn-glycerol 3-phosphate O-acyltransferase (n-C18:1) (EC 2.3.1.51), encoded by ERR2230062.contigs.RAST.CDS.1735. MetaNetX MNXR81588.
- CTP + H+ + 1,2-dioctadec-11-enoyl-sn-glycerol 3-phosphate → CDP-1,2-dioctadec-11-enoylglycerol + Diphosphate in the cytosol. CDP-diacylglycerol synthetase (n-C18:1) (EC 2.7.7.41), encoded by ERR2230062.contigs.RAST.CDS.3295. MetaNetX MNXR68654.
- CDP-1,2-dioctadec-11-enoylglycerol + Glycerol 3-phosphate → CMP + H+ + Phosphatidylglycerophosphate (dioctadec-11-enoyl, n-C18:1) in the cytosol. Phosphatidylglycerol synthase (n-C18:1) (EC 2.7.8.5), encoded by ERR2230062.contigs.RAST.CDS.1759. MetaNetX MNXR69699.
- H2O + Phosphatidylglycerophosphate (dioctadec-11-enoyl, n-C18:1) → Phosphatidylglycerol (dioctadec-11-enoyl, n-C18:1) + phosphate in the cytosol. phosphatidylglycerol phosphate phosphatase (n-C18:1) (EC 3.1.3.27), encoded by ERR2230062.contigs.RAST.CDS.1761. MetaNetX MNXR69687.
- CDP-1,2-dioctadec-11-enoylglycerol + L-serine → CMP + H+ + phosphatidylserine (dioctadec-11-enoyl, n-C18:1) in the cytosol. Phosphatidylserine syntase (n-C18:1) (EC 2.7.8.8), encoded by ERR2230062.contigs.RAST.CDS.607. MetaNetX MNXR69818.
- H+ + phosphatidylserine (dioctadec-11-enoyl, n-C18:1) → CO2 + phosphatidylethanolamine (dioctadec-11-enoyl, n-C18:1) in the cytosol. Phosphatidylserine decarboxylase (n-C18:1) (EC 4.1.1.65), encoded by ERR2230062.contigs.RAST.CDS.606. MetaNetX MNXR69807.
- 1,2-Diacyl-sn-glycerol (didodecanoyl, n-C12:0) + ATP → ADP + H+ + 1,2-didodecanoyl-sn-glycerol 3-phosphate in the cytosol. diacylglycerol kinase (n-C12:0) (EC 2.7.1.107), encoded by ERR2230062.contigs.RAST.CDS.2815. MetaNetX MNXR94179.
- 1,2-Diacyl-sn-glycerol (ditetradecanoyl, n-C14:0) + ATP → ADP + H+ + 1,2-ditetradecanoyl-sn-glycerol 3-phosphate in the cytosol. diacylglycerol kinase (n-C14:0) (EC 2.7.1.107), encoded by ERR2230062.contigs.RAST.CDS.2815. MetaNetX MNXR94180.
- 1,2-Diacyl-sn-glycerol (ditetradec-7-enoyl, n-C14:1) + ATP → ADP + H+ + 1,2-ditetradec-7-enoyl-sn-glycerol 3-phosphate in the cytosol. diacylglycerol kinase (n-C14:1) (EC 2.7.1.107), encoded by ERR2230062.contigs.RAST.CDS.2815. MetaNetX MNXR94181.
- 1,2-Diacyl-sn-glycerol (dihexadecanoyl, n-C16:0) + ATP → ADP + H+ + 1,2-dihexadecanoyl-sn-glycerol 3-phosphate in the cytosol. diacylglycerol kinase (n-C16:0) (EC 2.7.1.107), encoded by ERR2230062.contigs.RAST.CDS.2815. MetaNetX MNXR82117.
- 1,2-Diacyl-sn-glycerol (dihexadec-9-enoyl, n-C16:1) + ATP → ADP + H+ + 1,2-dihexadec-9-enoyl-sn-glycerol 3-phosphate in the cytosol. diacylglycerol kinase (n-C16:1) (EC 2.7.1.107), encoded by ERR2230062.contigs.RAST.CDS.2815. MetaNetX MNXR94182.
- 1,2-Diacyl-sn-glycerol (dioctadecanoyl, n-C18:0) + ATP → ADP + H+ + 1,2-dioctadecanoyl-sn-glycerol 3-phosphate in the cytosol. diacylglycerol kinase (n-C18:0) (EC 2.7.1.107), encoded by ERR2230062.contigs.RAST.CDS.2815. MetaNetX MNXR94183.
- 1,2-Diacyl-sn-glycerol (dioctadec-11-enoyl, n-C18:1) + ATP → ADP + H+ + 1,2-dioctadec-11-enoyl-sn-glycerol 3-phosphate in the cytosol. diacylglycerol kinase (n-C18:1) (EC 2.7.1.107), encoded by ERR2230062.contigs.RAST.CDS.2815. MetaNetX MNXR94184.
- sn-Glycero-3-phosphocholine + H2O → Choline + Glycerol 3-phosphate + H+ in the cytosol. Glycerophosphodiester Phosphodiesterase (Glycerophosphocholine) (EC 3.1.4.2, 3.1.4.46), encoded by ERR2230062.contigs.RAST.CDS.2778 or ERR2230062.contigs.RAST.CDS.2035 or ERR2230062.contigs.RAST.CDS.1775. Rhea 16064; KEGG R01030; MetaNetX MNXR100410.
- Glycerol 3-phosphate + NAD+ ⇌ Dihydroxyacetone phosphate + H+ + NADH in the cytosol. Glycerol-3-Phosphate Dehydrogenase (NAD) (EC 1.1.1.94), encoded by ERR2230062.contigs.RAST.CDS.2231. MetaNetX MNXR2438.
- Dihydroxyacetone phosphate + H2O → glycerone + phosphate in the cytosol. Alkaline Phosphatase (EC 3.1.3.1), encoded by ERR2230062.contigs.RAST.CDS.1349 or ERR2230062.contigs.RAST.CDS.1824 or ERR2230062.contigs.RAST.CDS.2055. MetaNetX MNXR662.
- Glycerol 3-phosphate + NADP+ → Dihydroxyacetone phosphate + H+ + NADPH in the cytosol. glycerol-3-phosphate dehydrogenase (NADP) (EC 1.1.1.94), encoded by ERR2230062.contigs.RAST.CDS.2231. Rhea 11099; KEGG R00844; MetaNetX MNXR99877.
- Glycerol 3-phosphate + Ubiquinone-8 → Dihydroxyacetone phosphate + Ubiquinol-8 in the cytosol. glycerol-3-phosphate dehydrogenase (ubiquinone-8) (EC 1.1.99.5), encoded by ERR2230062.contigs.RAST.CDS.2038 and ERR2230062.contigs.RAST.CDS.2039. MetaNetX MNXR69074.
- Glycerol 3-phosphate + Menaquinone 8 → Dihydroxyacetone phosphate + Menaquinol 8 in the cytosol. glycerol-3-phosphate dehydrogenase (menaquinone-8) (EC 1.1.99.5), encoded by ERR2230062.contigs.RAST.CDS.2038 and ERR2230062.contigs.RAST.CDS.2039. MetaNetX MNXR26706.
- 2-Demethylmenaquinone 8 + Glycerol 3-phosphate → 2-Demethylmenaquinol 8 + Dihydroxyacetone phosphate in the cytosol. glycerol-3-phosphate dehydrogenase (demethylmenaquinone-8) (EC 1.1.99.5), encoded by ERR2230062.contigs.RAST.CDS.2039 and ERR2230062.contigs.RAST.CDS.2038. MetaNetX MNXR69075.
- FAD + Glycerol 3-phosphate → Dihydroxyacetone phosphate + FADH2 in the cytosol. glycerol 3 phosphate dehydrogenase FAD irreversible, encoded by ERR2230062.contigs.RAST.CDS.2038 or ERR2230062.contigs.RAST.CDS.2039.
- sn-Glycero-3-phosphoethanolamine + H2O → Ethanolamine + Glycerol 3-phosphate + H+ in the cytosol. Glycerophosphodiester phosphodiesterase (Glycerophosphoethanolamine) (EC 3.1.4.46), encoded by ERR2230062.contigs.RAST.CDS.2778 or ERR2230062.contigs.RAST.CDS.2035 or ERR2230062.contigs.RAST.CDS.1775. MetaNetX MNXR2803.
- Glycerophosphoglycerol + H2O → Glycerol 3-phosphate + Glycerol + H+ in the cytosol. Glycerophosphodiester phosphodiesterase (Glycerophosphoglycerol) (EC 3.1.4.46), encoded by ERR2230062.contigs.RAST.CDS.2035 or ERR2230062.contigs.RAST.CDS.2778 or ERR2230062.contigs.RAST.CDS.1775. MetaNetX MNXR69183.
- 1,2-Dianteisoheptadecanoyl-sn-glycerol + ATP → ADP + H+ + 1,2-dianteisoheptadecanoyl-sn-glycerol 3-phosphate (14-methyl-hexadecanoyl, anteiso-C17) in the cytosol. anteisoheptadecanoyl-Diacylglycerol kinase (EC 2.7.1.107), encoded by ERR2230062.contigs.RAST.CDS.2815. MetaNetX MNXR28711.
- 1,2-Dianteisopentadecanoyl-sn-glycerol + ATP → ADP + H+ + 1,2-dianteisopentadecanoyl-sn-glycerol 3-phosphate (12-methyl-tetradecanoyl, anteiso-C15) in the cytosol. anteisopentadecanoyl-Diacylglycerol kinase (EC 2.7.1.107), encoded by ERR2230062.contigs.RAST.CDS.2815. MetaNetX MNXR28714.
- 1,2-Diisoheptadecanoyl-sn-glycerol + ATP → ADP + H+ + 1,2-diisoheptadecanoyl-sn-glycerol 3-phosphate (15-methyl-hexadecanoyl, iso-C17) in the cytosol. isoheptadecanoyl-Diacylglycerol kinase (EC 2.7.1.107), encoded by ERR2230062.contigs.RAST.CDS.2815. MetaNetX MNXR28710.
- 1,2-Diisohexadecanoyl-sn-glycerol + ATP → ADP + H+ + 1,2-diisohexadecanoyl-sn-glycerol 3-phosphate (14-methyl-pentadecanoyl, iso-C16) in the cytosol. isohexadecanoyl-Diacylglycerol kinase (EC 2.7.1.107), encoded by ERR2230062.contigs.RAST.CDS.2815. MetaNetX MNXR28715.
- 1,2-Diisopentadecanoyl-sn-glycerol + ATP → ADP + H+ + 1,2-diisopentadecanoyl-sn-glycerol 3-phosphate (13-methyl-tetradecanoyl, iso-C15) in the cytosol. isopentadecanoyl-Diacylglycerol kinase (EC 2.7.1.107), encoded by ERR2230062.contigs.RAST.CDS.2815. MetaNetX MNXR28713.
- 1,2-Diisotetradecanoyl-sn-glycerol + ATP → ADP + H+ + 1,2-diisotetradecanoyl-sn-glycerol 3-phosphate (12-methyl-tridecanoyl, iso-C14) in the cytosol. isotetradecanoyl-Diacylglycerol kinase (EC 2.7.1.107), encoded by ERR2230062.contigs.RAST.CDS.2815. MetaNetX MNXR28712.